A KEGG organism pathway
Organism: Chloracidobacterium sp. MS 40/45 (Prokaryotes > Bacteria > Acidobacteriota > Chloracidobacterium)
Derived from the reference map by orthology, which does not show that the pathway is active here.

## Reactions
  Propenoyl-CoA <=> 3-Hydroxypropionyl-CoA. 3-Hydroxypropionyl-CoA <=> Propenoyl-CoA + H2O (R03045, EC 4.2.1.17). Catalysed by 3-hydroxyacyl-CoA dehydrogenase / enoyl-CoA hydratase / 3-hydroxybutyryl-CoA epimerase: J8C02_11415.
  beta-Alanine <=> 3-Oxopropanoate. beta-Alanine + 2-Oxoglutarate <=> 3-Oxopropanoate + L-Glutamate (R00908, EC 2.6.1.19). Catalysed by 4-aminobutyrate aminotransferase: J8C02_01235.
  beta-Alanine => Pantothenate. ATP + (R)-Pantoate + beta-Alanine <=> AMP + Diphosphate + Pantothenate (R02473, EC 6.3.2.1). Catalysed by pantoate--beta-alanine ligase: J8C02_00925, J8C02_03410.
  L-Aspartate => beta-Alanine. L-Aspartate <=> beta-Alanine + CO2 (R00489, EC 4.1.1.11). Catalysed by aspartate 1-decarboxylase: J8C02_00945.
  3-Aminopropanal => beta-Alanine. 3-Aminopropanal + NAD+ + H2O <=> beta-Alanine + NADH + H+ (R00904, EC 1.2.1.3). Catalysed by aldehyde dehydrogenase (NAD+): J8C02_13940.
  4-Aminobutyraldehyde => 4-Aminobutanoate. 4-Aminobutyraldehyde + NAD+ + H2O <=> 4-Aminobutanoate + NADH + H+ (R02549, EC 1.2.1.3). Catalysed by aldehyde dehydrogenase (NAD+): J8C02_13940.

Name of this pathway: beta-Alanine metabolism - Chloracidobacterium sp. MS 40/45
KEGG pathway chlo00410
Class: Metabolism > Metabolism of other amino acids
